Protein modification > phosphorylation > STE protein kinase superfamily > protein kinase (MAP3K-WNK)
Saccharum spontaneum, MapMan bin assignment (PLAZA 5.0)

Identifier: 18.4.2.4
Parent bin: Protein modification > phosphorylation > STE protein kinase superfamily

Genes assigned to this bin (22):
Sspon.02G0019470-2B, Sspon.05G0021170-3C, Sspon.05G0030560-1B, Sspon.05G0021170-1P, Sspon.02G0004650-1P, Sspon.02G0004650-1A, Sspon.05G0018890-4D, Sspon.02G0041750-2D, Sspon.05G0018890-1P, Sspon.02G0034550-2C, Sspon.04G0023680-2D, Sspon.02G0041750-1B, Sspon.02G0004650-2D, Sspon.02G0034550-3D, Sspon.02G0019470-1A, Sspon.05G0018890-2B, Sspon.02G0034810-1B, Sspon.05G0021170-1A, Sspon.05G0021170-2B, Sspon.02G0034550-1B, Sspon.05G0018890-1A, Sspon.04G0023680-1B
